A KEGG organism pathway
Organism: Haloimpatiens sporogenes (Prokaryotes > Bacteria > Clostridia > Haloimpatiens)
Genes are placed on KEGG's reference pathway by orthology. The organism may not use every step.
Only part of this genome's gene assignments is listed here.

Reactions:
  (2S,4S)-4-Hydroxy-2,3,4,5-tetrahydrodipicolinate => 2,3,4,5-Tetrahydrodipicolinate. 2,3,4,5-Tetrahydrodipicolinate + NAD+ + H2O <=> (2S,4S)-4-Hydroxy-2,3,4,5-tetrahydrodipicolinate + NADH + H+ (R04198, EC 1.17.1.8). Catalysed by 4-hydroxy-tetrahydrodipicolinate reductase: dapB (ACER0A_003460).
  (2S,4S)-4-Hydroxy-2,3,4,5-tetrahydrodipicolinate => 2,3,4,5-Tetrahydrodipicolinate. 2,3,4,5-Tetrahydrodipicolinate + NADP+ + H2O <=> (2S,4S)-4-Hydroxy-2,3,4,5-tetrahydrodipicolinate + NADPH + H+ (R04199, EC 1.17.1.8). Catalysed by 4-hydroxy-tetrahydrodipicolinate reductase: dapB.

This pathway is Lysine biosynthesis - Haloimpatiens sporogenes.
KEGG pathway hspg00300
Class: Metabolism > Amino acid metabolism
